One subsystem of Gut microbiome atlas model msp_0922, a genome-scale metabolic model of unclassified Ruminococcaceae (metagenomic species pangenome msp_0922): 48 reactions.
The model file names no subsystems; reactions are grouped by the subsystem or pathway that their identifiers have in BiGG, VMH, KEGG or MetaCyc, so a group may be only a fragment of its pathway.

reaction | equation | compartment | EC | gene rule | PMID
rxn00107 | ATP + 2'-Deoxy-5-hydroxymethylcytidine-5'-diphosphate <=> ADP + 2'-Deoxy-5-hydroxymethylcytidine-5'-triphosphate | cytosol | 2.7.4.6 | - | -
ATP:nucleoside-diphosphate phosphatransferase | ATP + UDP <=> ADP + UTP | cytosol | 2.7.4.6 | - | -
UTP:cytidine 5'-phosphotransferase | UTP + Cytidine => UDP + CMP | cytosol | 2.7.1.48 | - | -
UTP:ammonia ligase(ADP-forming) | ATP + NH3 + UTP <=> ADP + Phosphate + CTP + 2 H+ | cytosol | 6.3.4.2 | - | -
ATP:nucleoside-diphosphate phosphatransferase | ATP + CDP <=> ADP + CTP | cytosol | 2.7.4.6 | - | -
UTP:ammonia ligase(ADP-forming) | H2O + ATP + L-Glutamine + UTP => ADP + Phosphate + L-Glutamate + CTP + 2 H+ | cytosol | 6.3.4.2 | - | -
UTP:uridine 5'-phosphotransferase | UTP + Uridine => UDP + UMP | cytosol | 2.7.1.48 | - | -
ATP:nucleoside-phosphate phosphotransferase | ATP + UMP <=> ADP + UDP | cytosol | 2.7.4.4, 2.7.4.14, 2.7.4.22, 2.7.4.- | - | -
Uridine 5'-monophosphate phosphohydrolase | H2O + UMP => Phosphate + H+ + Uridine | cytosol | 3.1.3.5, 3.1.3.5 | - | -
ATP:uridine 5'-phosphotransferase | ATP + Uridine => ADP + UMP | cytosol | 2.7.1.48 | - | -
GTP:uridine 5'-phosphotransferase | GTP + Uridine => GDP + UMP | cytosol | 2.7.1.48 | - | -
ITP:uridine 5'-phosphotransferase | ITP + Uridine => IDP + UMP | cytosol | 2.7.1.48 | - | -
Uridine:orthophosphate ribosyltransferase | Phosphate + H+ + Uridine <=> Uracil + Ribose 1-phosphate | cytosol | 2.4.2.2, 2.4.2.3 | - | -
UMP:pyrophosphate phosphoribosyltransferase | Uracil + PRPP => PPi + UMP | cytosol | 2.4.2.9 | - | -
5,6-Dihydrouracil:NAD+ oxidoreductase | NADH + H+ + Uracil => NAD + Hydrouracil | cytosol | 1.3.1.1 | - | -
Uracil hydro-lyase (adding D-ribose 5-phosphate) | Uracil + ribose-5-phosphate => H2O + Pseudouridine 5'-phosphate | cytosol | 4.2.1.70 | - | -
deoxyuridine:orthophosphate 2-deoxy-D-ribosyltransferase | Phosphate + H+ + Deoxyuridine <=> Uracil + deoxyribose-1-phosphate | cytosol | 2.4.2.1, 2.4.2.4, 2.4.2.23, 2.4.2.2 | - | -
dGTP:uridine 5'-phosphotransferase | dGTP + Uridine => UMP + dGDP | cytosol | 2.7.1.48 | - | -
dUTP:uridine 5'-phosphotransferase | Uridine + dUTP => UMP + dUDP | cytosol | 2.7.1.48 | - | -
ATP:dTMP phosphotransferase | ATP + dUMP <=> ADP + dUDP | cytosol | 2.7.4.4, 2.7.4.9 | - | -
ATP:nucleoside-diphosphate phosphatransferase | ATP + dUDP <=> ADP + dUTP | cytosol | 2.7.4.6 | - | -
dUTP nucleotidohydrolase | H2O + dUTP => PPi + dUMP | cytosol | 3.6.1.19, 3.6.1.23 | - | -
5'-nucleotidase (dUMP) | H2O + dUMP => Phosphate + H+ + Deoxyuridine | cytosol | 3.1.3.5, 3.1.3.5 | - | -
ATP:deoxyuridine 5'-phosphotransferase | ATP + Deoxyuridine => ADP + dUMP | cytosol | 2.7.1.21 | - | -
dUTP:cytidine 5'-phosphotransferase | dUTP + Cytidine => CMP + dUDP | cytosol | 2.7.1.48 | - | -
Ribonucleotide reductase: UTP | UTP + trdrd => H2O + dUTP + trdox | cytosol | 1.17.4.2 | - | -
Cytidine-5'-monophosphate phosphoribo(deoxyribo)hydrolase | H2O + CMP <=> ribose-5-phosphate + Cytosine | cytosol | 3.2.2.10 | - | -
Cytosine aminohydrolase | H2O + H+ + Cytosine => NH3 + Uracil | cytosol | 3.5.4.1 | - | -
Cytidine-5'-monophosphate phosphohydrolase | H2O + CMP => Phosphate + H+ + Cytidine | cytosol | 3.1.3.5, 3.1.3.5 | - | -
ATP:cytidine 5'-phosphotransferase | ATP + Cytidine => ADP + CMP | cytosol | 2.7.1.48 | - | -
GTP:cytidine 5'-phosphotransferase | GTP + Cytidine => GDP + CMP | cytosol | 2.7.1.48 | - | -
ITP:cytidine 5'-phosphotransferase | ITP + Cytidine => CMP + IDP | cytosol | 2.7.1.48 | - | -
Cytidine aminohydrolase | H2O + H+ + Cytidine => NH3 + Uridine | cytosol | 3.5.4.5 | - | -
dGTP:cytidine 5'-phosphotransferase | dGTP + Cytidine => CMP + dGDP | cytosol | 2.7.1.48 | - | -
ATP:CMP phosphotransferase | ATP + CMP <=> ADP + CDP | cytosol | 2.7.4.14 | - | -
P1,P4-Bis(5'-nucleosyl)-tetraphosphate nucleotidohydrolase | H2O + UppppU => UTP + UMP | cytosol | 3.6.1.17 | - | -
Carbamoyl-phosphate:L-aspartate carbamoyltransferase | L-Aspartate + Carbamoylphosphate => Phosphate + 2 H+ + N-Carbamoyl-L-aspartate | cytosol | 2.1.3.2 | - | -
5-Methylcytosine aminohydrolase | H2O + H+ + 5-Methylcytosine => NH3 + Thymine | cytosol | 3.5.4.1 | - | -
5,6-Dihydrothymine:NAD+ oxidoreductase | NADH + H+ + Thymine => NAD + Dihydrothymine | cytosol | 1.3.1.1 | - | -
(S)-Dihydroorotate:(acceptor) oxidoreductase | NADH + H+ + Orotate => NAD + S-Dihydroorotate | cytosol | 1.3.1.14, 1.3.99.11, 1.3.3.2 | - | -
ATP:dTMP phosphotransferase | ATP + dTMP <=> ADP + dTDP | cytosol | 2.7.4.12, 2.7.4.9 | - | -
Deoxycytidine aminohydrolase | H2O + H+ + Deoxycytidine => NH3 + Deoxyuridine | cytosol | 3.5.4.14, 3.5.4.5 | - | -
ATP:pseudouridine 5'-phosphotransferase | ATP + Pseudouridine => ADP + Pseudouridine 5'-phosphate | cytosol | 2.7.1.83 | - | -
2',3'-Cyclic UMP 3'-nucleotidohydrolase | H2O + 2',3'-Cyclic UMP => 3'-UMP | cytosol | 3.1.4.16 | - | -
Uridine 3'-monophosphate phosphohydrolase | H2O + 3'-UMP => Phosphate + H+ + Uridine | cytosol | 3.1.3.6 | - | -
2',3'-Cyclic CMP 3'-nucleotidohydrolase | H2O + 2',3'-Cyclic CMP => 3'-CMP | cytosol | 3.1.4.16 | - | -
Cytidine 3'-phosphate phosphohydrolase | H2O + 3'-CMP => Phosphate + H+ + Cytidine | cytosol | 3.1.3.6 | - | -
TRDR | NADP + trdrd => NADPH + H+ + trdox | cytosol | 1.6.4.5, 1.8.1.9 | - | -

Subsystem: Pyrimidine metabolism